Organism: Cryptococcus floricola. Proteins placed by automatic annotation (unreviewed entries).

Sub-pathway: (R)-pantoate from 3-methyl-2-oxobutanoate
Step 1 of 2: 3-methyl-2-oxobutanoate hydroxymethyltransferase (EC 2.1.2.11). Genes: B9479_005799 (A0A5D3ATU3)
  (6R)-5,10-methylene-5,6,7,8-tetrahydrofolate + 3-methyl-2-oxobutanoate + H2O = 2-dehydropantoate + (6S)-5,6,7,8-tetrahydrofolate [RHEA:11824]

Sub-pathway: (R)-pantothenate from (R)-pantoate and beta-alanine
Step 1 of 1: pantoate--beta-alanine ligase (AMP-forming) (EC 6.3.2.1). Genes: B9479_004908 (A0A5D3AUK6)
  (R)-pantoate + beta-alanine + ATP = (R)-pantothenate + AMP + diphosphate + H(+) [RHEA:10912]

Pathway: (R)-pantothenate biosynthesis (cofactor biosynthesis) in Cryptococcus floricola.
